MapMan bin: RNA processing > pre-mRNA splicing > U2-type-intron-specific major spliceosome > U4/U6 U5 small nuclear ribonucleoprotein particle (snRNP)
Species: Oropetium thomaeum
Database: MapMan bin assignment (PLAZA 5.0)
Identifier: 16.2.1.5
Parent bin: RNA processing > pre-mRNA splicing > U2-type-intron-specific major spliceosome
Child terms with annotated genes: RNA processing > pre-mRNA splicing > U2-type-intron-specific major spliceosome > U4/U6 U5 small nuclear ribonucleoprotein particle (snRNP) > protein factor (snRNP27) (1); RNA processing > pre-mRNA splicing > U2-type-intron-specific major spliceosome > U4/U6 U5 small nuclear ribonucleoprotein particle (snRNP) > protein factor (SNU23) (1); RNA processing > pre-mRNA splicing > U2-type-intron-specific major spliceosome > U4/U6 U5 small nuclear ribonucleoprotein particle (snRNP) > protein factor (PRPF3) (1); RNA processing > pre-mRNA splicing > U2-type-intron-specific major spliceosome > U4/U6 U5 small nuclear ribonucleoprotein particle (snRNP) > protein factor (USP39) (1)

RNA processing > pre-mRNA splicing > U2-type-intron-specific major spliceosome > U4/U6 U5 small nuclear ribonucleoprotein particle (snRNP) > protein factor (snRNP27) (1):
Ot_Chr1_gn31708

RNA processing > pre-mRNA splicing > U2-type-intron-specific major spliceosome > U4/U6 U5 small nuclear ribonucleoprotein particle (snRNP) > protein factor (SNU23) (1):
Ot_Chr3_g12635

RNA processing > pre-mRNA splicing > U2-type-intron-specific major spliceosome > U4/U6 U5 small nuclear ribonucleoprotein particle (snRNP) > protein factor (PRPF3) (1):
Ot_Chr6_g20746

RNA processing > pre-mRNA splicing > U2-type-intron-specific major spliceosome > U4/U6 U5 small nuclear ribonucleoprotein particle (snRNP) > protein factor (USP39) (1):
Ot_Chr2_g16187
